L-valine degradation in Diplocarpon coronariae

Class: Amino-acid degradation. Proteins placed by automatic annotation (unreviewed entries).

Member: 3-hydroxyisobutyrate dehydrogenase (EC 1.1.1.31). Genes: B2J93_107 (A0A218Z518)
  3-hydroxy-2-methylpropanoate + NAD(+) = 2-methyl-3-oxopropanoate + NADH + H(+) [RHEA:17681]
